Pathway: alpha-Linolenic acid metabolism - Dolosigranulum pigrum
KEGG pathway dpm00592
Organism: Dolosigranulum pigrum (Prokaryotes > Bacteria > Bacilli > Dolosigranulum)
Derived from the reference map by orthology, which does not show that the pathway is active here.
Class: Metabolism > Lipid metabolism

Reactions
- 3-Oxo-OPC8-CoA => OPC6-CoA. OPC6-CoA + Acetyl-CoA <=> CoA + 3-Oxo-OPC8-CoA (R07891, EC 2.3.1.16). Catalysed by acetyl-CoA acyltransferase: FNV33_01410.
- 3-Oxo-OPC6-CoA => OPC4-CoA. OPC4-CoA + Acetyl-CoA <=> CoA + 3-Oxo-OPC6-CoA (R07895, EC 2.3.1.16). Catalysed by acetyl-CoA acyltransferase: FNV33_01410.
- 3-Oxo-OPC4-CoA => (+)-7-Isojasmonic acid CoA. (+)-7-Isojasmonic acid CoA + Acetyl-CoA <=> CoA + 3-Oxo-OPC4-CoA (R07899, EC 2.3.1.16). Catalysed by acetyl-CoA acyltransferase: FNV33_01410.
